Clusters of the STRING functional association network
Organism: Klebsiella aerogenes
Each line gives the genes, then the name.

artM_4, artQ_1, glnH_2, artP, artI_2, artQ_2, artM_7, artJ_2, glnH_3, glnP_1, glnQ_3, AML36452.1, gltJ, gltK, artM_8, fliY_9, artM_9, glnP_2, yhdY, AML37430.1 -> ABC transporter membrane protein permease protein ArtM/GltK/GlnP/TcyL/YhdX-like, and Ligand-gated channel activity
artM_4, artQ_1, glnH_2, artP, artI_2, artQ_2, artM_7, artJ_2, glnH_3, glnP_1, glnQ_3, AML37430.1 -> Ligand-gated channel activity, and ABC-type amino acid transport system, ATPase component, HisP-type
artP, artI_2, artQ_2, artM_7, artJ_2 -> Solute-binding protein family 3, conserved site, and ABC-type amino acid transport system, ATPase component, HisP-type
artM_4, artQ_1, glnH_2, glnH_3, glnP_1, glnQ_3 -> Ionotropic glutamate receptor, C-terminal, and ABC-type amino acid transport system, ATPase component, HisP-type
AML36452.1, gltJ, gltK, artM_8, fliY_9, artM_9, glnP_2, yhdY -> Amino acid ABC transporter, permease protein, 3-TM domain, and ABC-type amino acid transport system, ATPase component, HisP-type
argT_1, hisJ_1, hisQ_1, hisM, hisP_2, hisJ_2 -> Specific amino acids and opine-binding periplasmic protein, ABC transporter, and Amino acid ABC transporter, permease protein, 3-TM domain
AML35320.1, gatA, AML35322.1, ywrD_1, AML35324.1, AML35325.1, fliY_6, tcyB, yecS_7, glnQ_2, pucG_2, amaB_1 -> Mixed, incl. Amino acid ABC transporter, permease protein, 3-TM domain, and Allantoin catabolic process
fliY_6, tcyB, yecS_7, glnQ_2, pucG_2, amaB_1 -> Mixed, incl. Allantoin catabolic process, and 2-aminoethylphosphonate-pyruvate transaminase activity
AML35320.1, gatA, AML35322.1, ywrD_1, AML35324.1, AML35325.1 -> Mixed, incl. Gamma-glutamyltranspeptidase, and Amidase
limB_2, yxeP_4, moxC, fliY_3, AML35166.1, yecS_6, tcyC_3, fliY_4, AML35170.1, AML35171.1, AML35172.1 -> Mixed, incl. Luciferase-like domain, and Ligand-gated channel activity
fliY_3, AML35166.1, yecS_6, tcyC_3, fliY_4 -> Ligand-gated channel activity, and ABC-type amino acid transport system, ATPase component, HisP-type
AML34638.1, AML34639.1, yebY, leuE, AML34812.1, AML34820.1, AML34823.1, potF_1, potA_3, ydcU, ydcV, potA_2, cysW_3, AML35672.1, AML35673.1, potA_6, potB, potC, potD, emrB_7, AML36002.1, AML36003.1, AML36004.1, potI, potH_3, potG_1, potF_2, AML36537.1, AML36539.1, AML36629.1, ybaK_1, mdlB, yheI, lrp_3, sgrR_2, thiB, AML37015.1, thiQ_2, phnX, phnW, yvoA_2, AML37880.1, potA_1, potH_1, modB_1, AML38149.1 -> Mixed, incl. ABC-type polyamine transporter activity, and Bacterial extracellular solute-binding protein
potF_1, potA_3, ydcU, ydcV, potA_2, cysW_3, AML35672.1, potA_6, potB, potC, potD, AML36002.1, AML36003.1, AML36004.1, potI, potH_3, potG_1, potF_2, AML36537.1, AML36539.1, sgrR_2, thiB, AML37015.1, thiQ_2, phnX, phnW, yvoA_2, AML37880.1, potA_1, potH_1, modB_1, AML38149.1 -> Mixed, incl. ABC-type polyamine transporter activity, and Bacterial extracellular solute-binding protein
potF_1, potA_3, ydcU, ydcV, potA_2, cysW_3, AML35672.1, potA_6, potB, potC, potD, AML36002.1, AML36003.1, AML36004.1, potI, potH_3, potG_1, potF_2, phnX, phnW, yvoA_2, AML37880.1, potA_1, potH_1, modB_1 -> Mixed, incl. ABC-type polyamine transporter activity, and Bacterial extracellular solute-binding protein
potF_1, potA_3, ydcU, ydcV, potA_6, potB, potC, potD, potI, potH_3, potG_1, potF_2, phnX, phnW, yvoA_2, AML37880.1, potA_1, potH_1, modB_1 -> Mixed, incl. ABC-type polyamine transporter activity, and Polyamine binding
potA_6, potB, potC, potD, potI, potH_3, potG_1, potF_2 -> ABC-type polyamine transporter activity, and Polyamine binding
katE, katG, AML35562.1, sodB, trxB, grxA, ahpF, ahpC, tsaA, sodA, trxA, trxC -> Mixed, incl. Reactive oxygen species metabolic process, and Thioredoxin
phnX, phnW, yvoA_2, AML37880.1, potA_1, potH_1, modB_1 -> Mixed, incl. Organic phosphonate catabolic process, and Alcohol binding
potA_2, cysW_3, AML35672.1, AML36002.1, AML36003.1, AML36004.1 -> Mixed, incl. Bacterial extracellular solute-binding protein, and Iron ion transmembrane transporter activity
katE, katG, sodB, ahpF, ahpC, sodA -> Reactive oxygen species metabolic process, and Peroxiredoxin, C-terminal
AML36537.1, AML36539.1, sgrR_2, thiB, AML37015.1, thiQ_2, AML38149.1 -> Mixed, incl. Thiamine transport, and Sugar transport-related sRNA regulator N-term
AML34638.1, AML34639.1, yebY, leuE, AML34812.1, AML34820.1, AML34823.1, emrB_7, AML36629.1, ybaK_1, mdlB, yheI, lrp_3 -> Mixed, incl. Copper ion transport, and Type 1 protein exporter
AML36629.1, ybaK_1, mdlB, yheI, lrp_3 -> Type 1 protein exporter, and Negative regulation of signaling
AML34638.1, AML34639.1, yebY, leuE, AML34812.1 -> Copper ion transport, and Protein of unknown function (DUF2511)
ydjA, AML35098.1, ydhF, nemR_2, nemA_1, ycaO, rumB, ybjO, AML36259.1, lysX, nfsA, AML36262.1, AML36263.1, AML36323.1, macA_3, ybhF_2, ybhS, ybhR_2, nfnB, AML36596.1, icaB, yadH, drrA, macA_4, ybhF_3, yhhJ, AML39011.1, AML39013.1, AML39014.1, AML39015.1 -> Mixed, incl. ABC-2 transporter, and Nitrotoluene degradation
ydjA, AML35098.1, ycaO, AML36323.1, macA_3, ybhF_2, ybhS, ybhR_2, icaB, yadH, drrA, macA_4, ybhF_3, yhhJ, AML39011.1, AML39013.1, AML39014.1, AML39015.1 -> Mixed, incl. ABC-2 transporter, and HlyD family secretion protein
AML36323.1, macA_3, ybhF_2, ybhS, ybhR_2, icaB, yadH, drrA, macA_4, ybhF_3, yhhJ -> Mixed, incl. ABC-2 transporter, and ABC transporter
AML36323.1, macA_3, ybhF_2, ybhS, ybhR_2 -> ABC-2 family transporter protein, and ABC transporter
ydhF, nemR_2, nemA_1, rumB, ybjO, AML36259.1, lysX, nfsA, AML36262.1, AML36263.1, nfnB, AML36596.1 -> Mixed, incl. Nitrotoluene degradation, and Response to alcohol
AML36259.1, lysX, nfsA, AML36262.1, AML36263.1 -> Mixed, incl. Bioluminescence, and Response to alcohol
ydhF, nemR_2, nemA_1, nfnB, AML36596.1 -> Nitrotoluene metabolic process, and Tetracyclin repressor-like, C-terminal domain superfamily
ppx, ppk_1, AML33927.1, AML35096.1, AML35200.1, gmuR, phnC, phnD, phnE_1, phnE_2, ppa_2, proP_5, AML37481.1, AML37482.1, phnF, AML37485.1, phnH, AML37487.1, AML37488.1, gsiA_22, lolD, AML37491.1, phnN, phnP, gppA_1, pstS, pstC_1, pstA, pstB, phoU, AML37828.1, purP_2, pitA, AML38087.1, yqaB, yqaA, soxS_1, yphA, AML39131.1, hcaT -> Mixed, incl. Organic phosphonate metabolic process, and Phosphate ion transport
ppx, ppk_1, AML33927.1, AML35200.1, gmuR, phnC, phnD, phnE_1, phnE_2, ppa_2, proP_5, AML37481.1, AML37482.1, phnF, AML37485.1, phnH, AML37487.1, AML37488.1, gsiA_22, lolD, AML37491.1, phnN, phnP, gppA_1, pstS, pstC_1, pstA, pstB, phoU, pitA, AML38087.1 -> Mixed, incl. Organic phosphonate metabolic process, and Phosphate ion transport
gmuR, phnC, phnD, phnE_1, phnE_2, phnF, AML37485.1, phnH, AML37487.1, AML37488.1, gsiA_22, lolD, AML37491.1, phnN, phnP -> Organic phosphonate metabolic process, and ABC-type phosphonate transporter activity
phnF, AML37485.1, phnH, AML37487.1, AML37488.1, gsiA_22, lolD, AML37491.1, phnN, phnP -> Organic phosphonate metabolic process
AML37485.1, phnH, AML37487.1, lolD, AML37491.1 -> Phosphonate and phosphinate metabolism
ppx, ppk_1, AML35200.1, ppa_2, gppA_1, pstS, pstC_1, pstA, pstB, phoU -> Phosphate ion transport, and Ppx/GppA phosphatase
ppx, ppk_1, AML35200.1, ppa_2, gppA_1 -> Ppx/GppA phosphatase, and Phospholipase D/Transphosphatidylase
pstS, pstC_1, pstA, pstB, phoU -> Phosphate transport, and Phosphate ion transmembrane transport
AML37828.1, purP_2, yqaB, yqaA, soxS_1 -> Haloacid dehalogenase-like hydrolase, and Azaguanine-like transporters
